L-leucine degradation in Peucedramus taeniatus

Class: Amino-acid degradation. Proteins placed by automatic annotation (unreviewed entries).

Sub-pathway: (S)-3-hydroxy-3-methylglutaryl-CoA from 3-isovaleryl-CoA
Step 1 of 3: isovaleryl-CoA dehydrogenase (EC 1.3.8.4); short-chain acyl-CoA dehydrogenase (EC 1.3.8.1). Genes: Ivd (PEUTAE_R08848, A0A852F236)
  3-methylbutanoyl-CoA + oxidized [electron-transfer flavoprotein] + H(+) = 3-methylbut-2-enoyl-CoA + reduced [electron-transfer flavoprotein] [RHEA:12276]
  hexanoyl-CoA + oxidized [electron-transfer flavoprotein] + H(+) = (2E)-hexenoyl-CoA + reduced [electron-transfer flavoprotein] [RHEA:43464]
  butanoyl-CoA + oxidized [electron-transfer flavoprotein] + H(+) = (2E)-butenoyl-CoA + reduced [electron-transfer flavoprotein] [RHEA:24004]
  pentanoyl-CoA + oxidized [electron-transfer flavoprotein] + H(+) = (2E)-pentenoyl-CoA + reduced [electron-transfer flavoprotein] [RHEA:43456]
Step 2 of 3: methylcrotonoyl-CoA carboxylase (EC 6.4.1.4). Genes: PEUTAE_R08382 (A0A852FRG8)
  3-methylbut-2-enoyl-CoA + hydrogencarbonate + ATP = 3-methyl-(2E)-glutaconyl-CoA + ADP + phosphate + H(+) [RHEA:13589]
